Pathway: Virion - Ebolavirus, Lyssavirus and Morbillivirus - Aedes albopictus (Asian tiger mosquito)
KEGG pathway aalb03265
Organism: Aedes albopictus (Asian tiger mosquito) (Eukaryotes > Animals > Insects > Diptera)
Genes are placed on KEGG's reference pathway by orthology. The organism may not use every step.
Class: Genetic Information Processing > Information processing in viruses

[Genes]
109427594: LOW QUALITY PROTEIN: NPC intracellular cholesterol transporter 1 [K12385]
Npc1a (109621239): LOW QUALITY PROTEIN: NPC intracellular cholesterol transporter 1 [K12385]
Fas2 (109429157): fasciclin-2-like isoform X1 [K06491]
115253602: fasciclin-2-like isoform X1 [K06491]
115258237: perlucin-like protein [K06563]
